Sphfalx0110s0015 targets (part 2 of 2)
Sphagnum fallax, PlantRegMap

Method: promoter scan with the factor's binding motif, no further support

Genes with the motif in their promoter, continued:
Sphfalx0049s0108, Sphfalx0054s0089, Sphfalx0040s0011, Sphfalx0025s0010, Sphfalx0089s0078, Sphfalx0126s0054, Sphfalx0105s0044, Sphfalx0044s0010, Sphfalx0179s0028, Sphfalx0187s0043, Sphfalx0128s0041, Sphfalx0154s0034, Sphfalx0216s0019, Sphfalx0040s0063, Sphfalx0055s0007, Sphfalx0224s0030, Sphfalx0347s0006, Sphfalx0033s0018, Sphfalx0033s0114, Sphfalx0025s0018, Sphfalx0056s0092, Sphfalx0068s0111, Sphfalx0138s0039, Sphfalx0232s0006, Sphfalx0040s0060,
Sphfalx0020s0098, Sphfalx0092s0030, Sphfalx0082s0091, Sphfalx0071s0081, Sphfalx0065s0033, Sphfalx0095s0023, Sphfalx0005s0036, Sphfalx0131s0015, Sphfalx0409s0006, Sphfalx0091s0029, Sphfalx0011s0040, Sphfalx0000s0673, Sphfalx0091s0010, Sphfalx0062s0019, Sphfalx0009s0263, Sphfalx0014s0248, Sphfalx0017s0175, Sphfalx0012s0225, Sphfalx0010s0023, Sphfalx0127s0011, Sphfalx0281s0001, Sphfalx0025s0041, Sphfalx0311s0013, Sphfalx0000s0115, Sphfalx0138s0041,
Sphfalx0015s0251, Sphfalx0062s0009, Sphfalx0020s0045, Sphfalx0019s0100, Sphfalx0035s0026, Sphfalx0022s0131, Sphfalx0108s0075, Sphfalx0006s0205, Sphfalx0140s0027, Sphfalx0036s0109, Sphfalx0012s0237, Sphfalx0077s0038, Sphfalx0039s0013, Sphfalx0104s0061, Sphfalx0002s0194, Sphfalx0066s0100, Sphfalx0173s0010, Sphfalx0107s0054, Sphfalx0000s0440, Sphfalx0037s0140, Sphfalx0083s0041, Sphfalx0065s0086, Sphfalx0035s0089, Sphfalx0257s0009, Sphfalx0005s0167,
Sphfalx0004s0052, Sphfalx0009s0208, Sphfalx0134s0044, Sphfalx0239s0032, Sphfalx0154s0042, Sphfalx0093s0058, Sphfalx0161s0009, Sphfalx0175s0027, Sphfalx0111s0028, Sphfalx0068s0096, Sphfalx0075s0033, Sphfalx0076s0022, Sphfalx0101s0025, Sphfalx0049s0107, Sphfalx0053s0070, Sphfalx0003s0171, Sphfalx0116s0020, Sphfalx0133s0005, Sphfalx0035s0132, Sphfalx0113s0074, Sphfalx0263s0022, Sphfalx0032s0170, Sphfalx0041s0096, Sphfalx0205s0029, Sphfalx0014s0178,
Sphfalx0110s0023, Sphfalx0115s0031, Sphfalx0065s0084, Sphfalx0028s0116, Sphfalx0040s0099, Sphfalx0283s0007, Sphfalx0047s0147, Sphfalx0209s0006, Sphfalx0286s0007, Sphfalx0013s0216, Sphfalx0075s0055, Sphfalx0177s0031, Sphfalx0354s0006, Sphfalx0077s0098, Sphfalx0128s0057, Sphfalx0019s0178, Sphfalx0040s0040, Sphfalx0047s0125, Sphfalx0097s0047, Sphfalx0001s0008, Sphfalx0215s0026, Sphfalx0256s0016, Sphfalx0006s0202, Sphfalx0316s0009, Sphfalx0040s0175,
Sphfalx0002s0366, Sphfalx0181s0007, Sphfalx0152s0047, Sphfalx0118s0004, Sphfalx0015s0032, Sphfalx0269s0018, Sphfalx0037s0146, Sphfalx0012s0013, Sphfalx0054s0042, Sphfalx0108s0067, Sphfalx0159s0026, Sphfalx0042s0110, Sphfalx0034s0002, Sphfalx0175s0025, Sphfalx0036s0074, Sphfalx0348s0005, Sphfalx0079s0107, Sphfalx0015s0041, Sphfalx0107s0033, Sphfalx0048s0018, Sphfalx0002s0128, Sphfalx0011s0007, Sphfalx0247s0015, Sphfalx0005s0266, Sphfalx0041s0030,
Sphfalx0002s0122, Sphfalx0422s0002, Sphfalx0159s0041, Sphfalx0015s0031, Sphfalx0014s0107, Sphfalx0026s0145, Sphfalx0259s0014, Sphfalx0102s0102, Sphfalx0014s0059, Sphfalx0059s0108, Sphfalx0183s0025, Sphfalx0098s0026, Sphfalx0001s0214, Sphfalx0187s0036, Sphfalx0072s0031, Sphfalx0258s0006, Sphfalx0083s0053, Sphfalx0034s0008, Sphfalx0003s0229, Sphfalx0000s0068, Sphfalx0176s0011, Sphfalx0207s0012, Sphfalx0037s0157, Sphfalx0128s0007, Sphfalx0120s0001,
Sphfalx0033s0025, Sphfalx0028s0115, Sphfalx0305s0007, Sphfalx0015s0262, Sphfalx0051s0024, Sphfalx0002s0047, Sphfalx0038s0059, Sphfalx0185s0024, Sphfalx0078s0062, Sphfalx0004s0303, Sphfalx0014s0233, Sphfalx0053s0067, Sphfalx0279s0019, Sphfalx0012s0068, Sphfalx0050s0110, Sphfalx0041s0009, Sphfalx0006s0252, Sphfalx0038s0143, Sphfalx0025s0006, Sphfalx0002s0315, Sphfalx0057s0030, Sphfalx0172s0032, Sphfalx0173s0052, Sphfalx0254s0019, Sphfalx0056s0111,
Sphfalx0003s0355, Sphfalx0031s0107, Sphfalx0166s0032, Sphfalx0065s0066, Sphfalx0117s0043, Sphfalx0207s0025, Sphfalx0242s0014, Sphfalx0019s0177, Sphfalx0072s0039, Sphfalx0014s0190, Sphfalx0004s0061, Sphfalx0232s0021, Sphfalx0009s0286, Sphfalx0020s0184, Sphfalx0167s0001, Sphfalx0036s0011, Sphfalx0057s0005, Sphfalx0109s0077, Sphfalx0068s0055, Sphfalx0001s0058, Sphfalx0029s0155, Sphfalx0272s0005, Sphfalx0141s0027, Sphfalx0217s0030, Sphfalx0002s0181,
Sphfalx0063s0060, Sphfalx0071s0047, Sphfalx0310s0007, Sphfalx0201s0003, Sphfalx0046s0057, Sphfalx0246s0013, Sphfalx0071s0011, Sphfalx0028s0105, Sphfalx0400s0003, Sphfalx0033s0123, Sphfalx0034s0171, Sphfalx0115s0008, Sphfalx0060s0001, Sphfalx0009s0220, Sphfalx0006s0097, Sphfalx0023s0057, Sphfalx0054s0078, Sphfalx0006s0134, Sphfalx0011s0095, Sphfalx0044s0098, Sphfalx0047s0150, Sphfalx0064s0019, Sphfalx0002s0230, Sphfalx0033s0008, Sphfalx0006s0342,
Sphfalx0014s0152, Sphfalx0017s0209, Sphfalx0196s0021, Sphfalx0064s0032, Sphfalx0013s0037, Sphfalx0020s0168, Sphfalx0016s0190, Sphfalx0207s0014, Sphfalx0294s0001, Sphfalx0105s0028, Sphfalx0051s0089, Sphfalx0029s0190, Sphfalx0046s0009, Sphfalx0285s0007, Sphfalx0481s0001, Sphfalx0000s0742, Sphfalx0014s0014, Sphfalx0040s0035, Sphfalx0057s0040, Sphfalx0039s0151, Sphfalx0166s0042, Sphfalx0036s0118, Sphfalx0104s0015, Sphfalx0017s0080, Sphfalx0026s0037,
Sphfalx0230s0024, Sphfalx0010s0113, Sphfalx0082s0028, Sphfalx0330s0007, Sphfalx0028s0168, Sphfalx0092s0019, Sphfalx0201s0029, Sphfalx0281s0008, Sphfalx0066s0049, Sphfalx0036s0104, Sphfalx0120s0010, Sphfalx0330s0005, Sphfalx0189s0005, Sphfalx0000s0422, Sphfalx0014s0200, Sphfalx0040s0006, Sphfalx0000s0667, Sphfalx0126s0007, Sphfalx0152s0032, Sphfalx0006s0200, Sphfalx0113s0061, Sphfalx0127s0021, Sphfalx0061s0095, Sphfalx0080s0099, Sphfalx0120s0002,
Sphfalx0012s0270, Sphfalx0257s0011, Sphfalx0096s0056, Sphfalx0041s0113, Sphfalx0341s0006, Sphfalx0017s0007, Sphfalx0512s0001, Sphfalx0068s0103, Sphfalx0014s0220, Sphfalx0117s0055, Sphfalx0029s0079, Sphfalx0088s0029, Sphfalx0015s0168, Sphfalx0184s0025, Sphfalx0114s0010, Sphfalx0103s0044, Sphfalx0024s0033, Sphfalx0225s0019, Sphfalx0029s0029, Sphfalx0006s0019, Sphfalx0351s0008, Sphfalx0001s0054, Sphfalx0052s0003, Sphfalx0000s0322, Sphfalx0242s0001,
Sphfalx0052s0086, Sphfalx0151s0002, Sphfalx0011s0237, Sphfalx0056s0090, Sphfalx0085s0047, Sphfalx0006s0315, Sphfalx0007s0207, Sphfalx0068s0079, Sphfalx0006s0312, Sphfalx0052s0084, Sphfalx0027s0111, Sphfalx0015s0203, Sphfalx0009s0063, Sphfalx0051s0087, Sphfalx0007s0050, Sphfalx0025s0037, Sphfalx0090s0080, Sphfalx0048s0002, Sphfalx0102s0088, Sphfalx0146s0013, Sphfalx0010s0180, Sphfalx0023s0190, Sphfalx0120s0015, Sphfalx0005s0262, Sphfalx0044s0080,
Sphfalx0313s0001, Sphfalx0007s0134, Sphfalx0025s0053, Sphfalx0019s0106, Sphfalx0000s0663, Sphfalx0116s0011, Sphfalx0031s0073, Sphfalx0073s0080, Sphfalx0206s0006, Sphfalx0026s0002, Sphfalx0009s0224, Sphfalx0015s0266, Sphfalx0025s0183, Sphfalx0043s0007, Sphfalx0028s0114, Sphfalx0029s0051, Sphfalx0020s0040, Sphfalx0100s0032, Sphfalx0039s0077, Sphfalx0040s0201, Sphfalx0037s0137, Sphfalx0018s0117, Sphfalx0248s0013, Sphfalx0077s0080, Sphfalx0018s0137,
Sphfalx0037s0007, Sphfalx0079s0054, Sphfalx0004s0343, Sphfalx0110s0061, Sphfalx0176s0032, Sphfalx0037s0004, Sphfalx0116s0076, Sphfalx0014s0040, Sphfalx0226s0005, Sphfalx0238s0017, Sphfalx0027s0002, Sphfalx0232s0008, Sphfalx0016s0239, Sphfalx0364s0005, Sphfalx0139s0035, Sphfalx0296s0001, Sphfalx0221s0030, Sphfalx0163s0014, Sphfalx0012s0142, Sphfalx0264s0002, Sphfalx0217s0033, Sphfalx0211s0013, Sphfalx0051s0038, Sphfalx0179s0003, Sphfalx0273s0003,
Sphfalx0000s0621, Sphfalx0317s0008, Sphfalx0050s0080, Sphfalx0230s0010, Sphfalx0025s0225, Sphfalx0097s0049, Sphfalx0047s0081, Sphfalx0104s0035, Sphfalx0095s0009, Sphfalx0028s0141, Sphfalx0009s0291, Sphfalx0012s0269, Sphfalx0087s0004, Sphfalx0009s0068, Sphfalx0069s0069, Sphfalx0310s0005, Sphfalx0027s0196, Sphfalx0085s0025, Sphfalx0037s0152, Sphfalx0220s0011, Sphfalx0045s0073, Sphfalx0020s0222, Sphfalx0011s0195, Sphfalx0087s0083, Sphfalx0196s0022,
Sphfalx0054s0088, Sphfalx0083s0017, Sphfalx0302s0013, Sphfalx0217s0038, Sphfalx0202s0030, Sphfalx0089s0069, Sphfalx0072s0078, Sphfalx0329s0014, Sphfalx0012s0234, Sphfalx0257s0022, Sphfalx0220s0014, Sphfalx0253s0002, Sphfalx0099s0029, Sphfalx0000s0434, Sphfalx0095s0030, Sphfalx0165s0002, Sphfalx0252s0009, Sphfalx0018s0119, Sphfalx0220s0010, Sphfalx0078s0017, Sphfalx0182s0005, Sphfalx0034s0103, Sphfalx0003s0236, Sphfalx0091s0061, Sphfalx0026s0014,
Sphfalx0032s0022, Sphfalx0005s0348, Sphfalx0119s0060, Sphfalx0223s0028, Sphfalx0026s0134, Sphfalx0114s0036, Sphfalx0010s0259, Sphfalx0067s0027, Sphfalx0154s0025, Sphfalx0085s0083, Sphfalx0099s0008, Sphfalx0000s0635, Sphfalx0029s0176, Sphfalx0017s0056, Sphfalx0108s0044, Sphfalx0021s0066, Sphfalx0158s0024, Sphfalx0095s0005, Sphfalx0083s0077, Sphfalx0002s0299, Sphfalx0187s0023, Sphfalx0083s0048, Sphfalx0009s0033, Sphfalx0018s0170, Sphfalx0002s0183,
Sphfalx0104s0046, Sphfalx0348s0004, Sphfalx0117s0062, Sphfalx0121s0042, Sphfalx0091s0039, Sphfalx0165s0017, Sphfalx0209s0007, Sphfalx0184s0019, Sphfalx0016s0262, Sphfalx0237s0024, Sphfalx0015s0189, Sphfalx0084s0056, Sphfalx0002s0444, Sphfalx0069s0064, Sphfalx0226s0012, Sphfalx0295s0008, Sphfalx0090s0075, Sphfalx0007s0046, Sphfalx0067s0093, Sphfalx0138s0003, Sphfalx0056s0089, Sphfalx0014s0134, Sphfalx0000s0611, Sphfalx0037s0113, Sphfalx0001s0418,
Sphfalx0106s0039, Sphfalx0273s0013, Sphfalx0102s0056, Sphfalx0014s0175, Sphfalx0075s0068, Sphfalx0269s0008, Sphfalx0003s0396, Sphfalx0133s0052, Sphfalx0002s0313, Sphfalx0071s0015, Sphfalx0079s0095, Sphfalx0024s0119, Sphfalx0284s0012, Sphfalx0006s0346, Sphfalx0324s0004, Sphfalx0105s0066, Sphfalx0006s0247, Sphfalx0060s0057, Sphfalx0000s0647, Sphfalx0023s0114, Sphfalx0002s0062, Sphfalx0038s0005, Sphfalx0036s0020, Sphfalx0027s0020, Sphfalx0020s0002,
Sphfalx0002s0028, Sphfalx0123s0054, Sphfalx0073s0052, Sphfalx0018s0094, Sphfalx0177s0041, Sphfalx0012s0067, Sphfalx0122s0039, Sphfalx0318s0007, Sphfalx0310s0004, Sphfalx0181s0003, Sphfalx0083s0038, Sphfalx0193s0031, Sphfalx0116s0010, Sphfalx0127s0038, Sphfalx0040s0056, Sphfalx0021s0182, Sphfalx0006s0258, Sphfalx0061s0062, Sphfalx0186s0016, Sphfalx0088s0002, Sphfalx0009s0158, Sphfalx0023s0095, Sphfalx0093s0057, Sphfalx0002s0452, Sphfalx0014s0103,
Sphfalx0092s0042, Sphfalx0006s0026, Sphfalx0141s0061, Sphfalx0008s0049, Sphfalx0096s0057, Sphfalx0263s0007, Sphfalx0139s0037, Sphfalx0208s0034, Sphfalx0031s0005, Sphfalx0438s0003, Sphfalx0181s0031, Sphfalx0000s0719, Sphfalx0001s0197, Sphfalx0341s0014, Sphfalx0020s0087, Sphfalx0149s0003, Sphfalx0033s0109, Sphfalx0087s0086, Sphfalx0103s0005, Sphfalx0021s0040, Sphfalx0141s0028, Sphfalx0090s0074, Sphfalx0077s0019, Sphfalx0241s0002, Sphfalx0047s0129,
Sphfalx0120s0035, Sphfalx0036s0093, Sphfalx0003s0257, Sphfalx0002s0397, Sphfalx0277s0009, Sphfalx0364s0002, Sphfalx0050s0038, Sphfalx0094s0065, Sphfalx0030s0014, Sphfalx0461s0003, Sphfalx0011s0039, Sphfalx0004s0254, Sphfalx0070s0021, Sphfalx0007s0136, Sphfalx0002s0309, Sphfalx0015s0222, Sphfalx0033s0066, Sphfalx0066s0065, Sphfalx0006s0198, Sphfalx0006s0001, Sphfalx0038s0012, Sphfalx0004s0351, Sphfalx0037s0054, Sphfalx0008s0201, Sphfalx0231s0036,
Sphfalx0038s0060, Sphfalx0073s0051, Sphfalx0078s0014, Sphfalx0101s0063, Sphfalx0042s0075, Sphfalx0216s0008, Sphfalx0042s0141, Sphfalx0005s0178, Sphfalx0083s0015, Sphfalx0058s0096, Sphfalx0047s0074, Sphfalx0317s0006, Sphfalx0031s0008, Sphfalx0057s0060, Sphfalx0158s0001, Sphfalx0192s0020, Sphfalx0011s0183, Sphfalx0072s0096, Sphfalx0010s0157, Sphfalx0012s0245, Sphfalx0000s0652, Sphfalx0036s0073, Sphfalx0030s0167, Sphfalx0030s0077, Sphfalx0106s0021,
Sphfalx0044s0139, Sphfalx0133s0044, Sphfalx0034s0059, Sphfalx0040s0014, Sphfalx0030s0184, Sphfalx0393s0004, Sphfalx0001s0329, Sphfalx0038s0141, Sphfalx0094s0029, Sphfalx0006s0186, Sphfalx0263s0002, Sphfalx0213s0005, Sphfalx0113s0053, Sphfalx0163s0040, Sphfalx0218s0003, Sphfalx0014s0085, Sphfalx0219s0029, Sphfalx0162s0037, Sphfalx0000s0464, Sphfalx0076s0061, Sphfalx0217s0002, Sphfalx0040s0070, Sphfalx0054s0072, Sphfalx0117s0005, Sphfalx0030s0179,
Sphfalx0024s0160, Sphfalx0038s0155, Sphfalx0155s0022, Sphfalx0181s0010, Sphfalx0071s0072, Sphfalx0006s0265, Sphfalx0342s0008, Sphfalx0110s0057, Sphfalx0043s0152, Sphfalx0113s0059, Sphfalx0292s0017, Sphfalx0017s0218, Sphfalx0010s0130, Sphfalx0306s0012, Sphfalx0060s0072, Sphfalx0001s0129, Sphfalx0030s0166, Sphfalx0273s0015, Sphfalx0096s0007, Sphfalx0087s0076, Sphfalx0009s0264, Sphfalx0168s0009, Sphfalx0006s0259, Sphfalx0119s0006, Sphfalx0044s0042,
Sphfalx0017s0012, Sphfalx0109s0064, Sphfalx0018s0021, Sphfalx0040s0122, Sphfalx0005s0318, Sphfalx0170s0005, Sphfalx0098s0020, Sphfalx0215s0028, Sphfalx0100s0017, Sphfalx0194s0006, Sphfalx0027s0136, Sphfalx0040s0020, Sphfalx0269s0010, Sphfalx0027s0161, Sphfalx0003s0098, Sphfalx0032s0032, Sphfalx0005s0123, Sphfalx0120s0061, Sphfalx0033s0158, Sphfalx0053s0036, Sphfalx0018s0175, Sphfalx0001s0433, Sphfalx0108s0043, Sphfalx0015s0104, Sphfalx0269s0013,
Sphfalx0091s0050, Sphfalx0198s0025, Sphfalx0011s0204, Sphfalx0138s0035, Sphfalx0005s0198, Sphfalx0208s0016, Sphfalx0020s0234, Sphfalx0006s0016, Sphfalx0051s0088, Sphfalx0242s0011, Sphfalx0119s0052, Sphfalx0003s0316, Sphfalx0040s0071, Sphfalx0063s0057, Sphfalx0092s0013, Sphfalx0009s0213, Sphfalx0136s0056, Sphfalx0259s0031, Sphfalx0010s0111, Sphfalx0069s0073, Sphfalx0168s0037, Sphfalx0000s0573, Sphfalx0444s0004, Sphfalx0179s0015, Sphfalx0086s0068,
Sphfalx0246s0014, Sphfalx0000s0105, Sphfalx0019s0170, Sphfalx0024s0151, Sphfalx0032s0144, Sphfalx0388s0003, Sphfalx0103s0062, Sphfalx0078s0033, Sphfalx0106s0037, Sphfalx0149s0064, Sphfalx0149s0060, Sphfalx0071s0020, Sphfalx0080s0047, Sphfalx0044s0108, Sphfalx0007s0024, Sphfalx0232s0019, Sphfalx0264s0006, Sphfalx0127s0061, Sphfalx0024s0173, Sphfalx0001s0305, Sphfalx0037s0106, Sphfalx0014s0160, Sphfalx0287s0021, Sphfalx0005s0322, Sphfalx0218s0010,
Sphfalx0069s0002, Sphfalx0037s0114, Sphfalx0054s0112, Sphfalx0147s0021, Sphfalx0095s0031, Sphfalx0090s0002, Sphfalx0254s0018, Sphfalx0092s0024, Sphfalx0007s0078, Sphfalx0008s0066, Sphfalx0119s0032, Sphfalx0046s0044, Sphfalx0173s0007, Sphfalx0014s0031, Sphfalx0115s0016, Sphfalx0049s0023, Sphfalx0038s0019, Sphfalx0009s0037, Sphfalx0004s0386, Sphfalx0712s0001, Sphfalx0004s0087, Sphfalx0016s0131, Sphfalx0074s0049, Sphfalx0003s0341, Sphfalx0002s0297,
Sphfalx0099s0013, Sphfalx0064s0044, Sphfalx0025s0034, Sphfalx0348s0006, Sphfalx0279s0012, Sphfalx0002s0007, Sphfalx0013s0235, Sphfalx0019s0188, Sphfalx0022s0012, Sphfalx0140s0056, Sphfalx0120s0017, Sphfalx0134s0013, Sphfalx0057s0061, Sphfalx0108s0040, Sphfalx0012s0136, Sphfalx0000s0693, Sphfalx0114s0047, Sphfalx0005s0192, Sphfalx0045s0055, Sphfalx0019s0201, Sphfalx0057s0096, Sphfalx0092s0045, Sphfalx0183s0042, Sphfalx0170s0009, Sphfalx0135s0023,
Sphfalx0134s0028, Sphfalx0008s0039, Sphfalx0025s0084, Sphfalx0145s0050, Sphfalx0044s0055, Sphfalx0272s0007, Sphfalx0003s0046, Sphfalx0026s0029, Sphfalx0024s0011, Sphfalx0034s0047, Sphfalx0154s0019, Sphfalx0119s0027, Sphfalx0181s0008, Sphfalx0066s0025, Sphfalx0027s0038, Sphfalx0072s0014, Sphfalx0075s0079, Sphfalx0034s0036, Sphfalx0088s0040, Sphfalx0128s0042, Sphfalx0056s0016, Sphfalx0087s0027, Sphfalx0104s0095, Sphfalx0036s0060, Sphfalx0058s0098,
Sphfalx0148s0021, Sphfalx0128s0002, Sphfalx0062s0101, Sphfalx0006s0142, Sphfalx0015s0023, Sphfalx0012s0060, Sphfalx0016s0230, Sphfalx0033s0078, Sphfalx0096s0044, Sphfalx0159s0008, Sphfalx0221s0025, Sphfalx0092s0016, Sphfalx0098s0088, Sphfalx0118s0018, Sphfalx0087s0055, Sphfalx0067s0063, Sphfalx0031s0012, Sphfalx0225s0008, Sphfalx0013s0229, Sphfalx0051s0069, Sphfalx0038s0149, Sphfalx0014s0249, Sphfalx0127s0012, Sphfalx0021s0184, Sphfalx0049s0106,
Sphfalx0000s0111, Sphfalx0176s0017, Sphfalx0021s0073, Sphfalx0000s0069, Sphfalx0003s0246, Sphfalx0058s0070, Sphfalx0088s0001, Sphfalx0028s0134, Sphfalx0008s0212, Sphfalx0074s0098, Sphfalx0044s0030, Sphfalx0053s0024, Sphfalx0044s0069, Sphfalx0045s0080, Sphfalx0481s0002, Sphfalx0068s0051, Sphfalx0090s0047, Sphfalx0162s0048, Sphfalx0043s0133, Sphfalx0013s0280, Sphfalx0342s0002, Sphfalx0000s0083, Sphfalx0091s0034, Sphfalx0068s0037, Sphfalx0004s0174,
Sphfalx0116s0019, Sphfalx0012s0254, Sphfalx0111s0044, Sphfalx0201s0035, Sphfalx0110s0044, Sphfalx0248s0028, Sphfalx0006s0275, Sphfalx0060s0058, Sphfalx0009s0281, Sphfalx0027s0065, Sphfalx0064s0103, Sphfalx0056s0060, Sphfalx0171s0022, Sphfalx0000s0449, Sphfalx0152s0049, Sphfalx0108s0022, Sphfalx0151s0011, Sphfalx0032s0185, Sphfalx0063s0043, Sphfalx0051s0045, Sphfalx0049s0130, Sphfalx0105s0009, Sphfalx0137s0043, Sphfalx0393s0009, Sphfalx0061s0075,
Sphfalx0283s0020, Sphfalx0025s0180, Sphfalx0021s0115, Sphfalx0003s0165, Sphfalx0003s0070, Sphfalx0026s0066, Sphfalx0102s0057, Sphfalx0061s0105, Sphfalx0029s0009, Sphfalx0038s0140, Sphfalx0102s0051, Sphfalx0002s0448, Sphfalx0278s0005, Sphfalx0158s0002, Sphfalx0183s0017, Sphfalx0069s0043, Sphfalx0342s0007, Sphfalx0163s0028, Sphfalx0108s0080, Sphfalx0061s0026, Sphfalx0092s0070, Sphfalx0009s0320, Sphfalx0070s0018, Sphfalx0370s0001, Sphfalx0000s0612,
Sphfalx0027s0159, Sphfalx0140s0028, Sphfalx0201s0025, Sphfalx0023s0129, Sphfalx0183s0038, Sphfalx0329s0007, Sphfalx0029s0018, Sphfalx0024s0024, Sphfalx0232s0020, Sphfalx0241s0015, Sphfalx0064s0116, Sphfalx0275s0012, Sphfalx0120s0012, Sphfalx0000s0327, Sphfalx0016s0261, Sphfalx0014s0127, Sphfalx0033s0095, Sphfalx0074s0034, Sphfalx0018s0029, Sphfalx0060s0027, Sphfalx0027s0179, Sphfalx0022s0080, Sphfalx0041s0035, Sphfalx0273s0019, Sphfalx0007s0223,
Sphfalx0092s0021, Sphfalx0043s0034, Sphfalx0007s0087, Sphfalx0057s0095, Sphfalx0142s0029, Sphfalx0021s0055, Sphfalx0081s0102, Sphfalx0053s0122, Sphfalx0135s0038, Sphfalx0104s0056, Sphfalx0141s0042, Sphfalx0254s0020, Sphfalx0094s0068, Sphfalx0293s0013, Sphfalx0014s0020, Sphfalx0006s0285, Sphfalx0106s0052, Sphfalx0014s0153, Sphfalx0024s0076, Sphfalx0827s0001, Sphfalx0082s0059, Sphfalx0008s0002, Sphfalx0000s0478, Sphfalx0096s0046, Sphfalx0076s0017,
Sphfalx0066s0010, Sphfalx0136s0059, Sphfalx0014s0081, Sphfalx0007s0263, Sphfalx0055s0022, Sphfalx0498s0003, Sphfalx0066s0027, Sphfalx0003s0097, Sphfalx0034s0145, Sphfalx0007s0209, Sphfalx0202s0025, Sphfalx0074s0048, Sphfalx0254s0017, Sphfalx0410s0001, Sphfalx0134s0053, Sphfalx0367s0002, Sphfalx0016s0164, Sphfalx0086s0040, Sphfalx0013s0228, Sphfalx0106s0046, Sphfalx0111s0007, Sphfalx0005s0137, Sphfalx0099s0042, Sphfalx0097s0037, Sphfalx0023s0113,
Sphfalx0215s0018, Sphfalx0102s0071, Sphfalx0017s0058, Sphfalx0077s0016, Sphfalx0044s0075, Sphfalx0072s0048, Sphfalx0153s0019, Sphfalx0279s0022, Sphfalx0171s0030, Sphfalx0113s0016, Sphfalx0010s0077, Sphfalx0069s0040, Sphfalx0137s0031, Sphfalx0126s0057, Sphfalx0259s0001, Sphfalx0024s0157, Sphfalx0040s0147, Sphfalx0032s0086, Sphfalx0219s0027, Sphfalx0192s0002, Sphfalx0117s0037, Sphfalx0158s0018, Sphfalx0013s0015, Sphfalx0049s0005, Sphfalx0112s0056,
Sphfalx0040s0158, Sphfalx0238s0003, Sphfalx0006s0314, Sphfalx0017s0024, Sphfalx0133s0048, Sphfalx0020s0070, Sphfalx0152s0028, Sphfalx0055s0103, Sphfalx0039s0017, Sphfalx0026s0109, Sphfalx0041s0073, Sphfalx0026s0096, Sphfalx0007s0123, Sphfalx0057s0092, Sphfalx0178s0024, Sphfalx0137s0003, Sphfalx0026s0129, Sphfalx0152s0022, Sphfalx0000s0154, Sphfalx0004s0358, Sphfalx0036s0046, Sphfalx0099s0058, Sphfalx0020s0038, Sphfalx0075s0038, Sphfalx0117s0042,
Sphfalx0019s0111, Sphfalx0050s0085, Sphfalx0275s0016, Sphfalx0027s0102, Sphfalx0015s0144, Sphfalx0028s0053, Sphfalx0020s0140, Sphfalx0055s0054, Sphfalx0080s0059, Sphfalx0217s0016, Sphfalx0019s0129, Sphfalx0001s0253, Sphfalx0185s0030, Sphfalx0123s0051, Sphfalx0068s0053, Sphfalx0091s0062, Sphfalx0034s0163, Sphfalx0597s0001, Sphfalx0001s0294, Sphfalx0011s0131, Sphfalx0083s0046, Sphfalx0001s0331, Sphfalx0014s0050, Sphfalx0075s0092, Sphfalx0033s0032,
Sphfalx0315s0004, Sphfalx0029s0094, Sphfalx0014s0263, Sphfalx0004s0362, Sphfalx0117s0063, Sphfalx0276s0003, Sphfalx0087s0106, Sphfalx0000s0452, Sphfalx0004s0180, Sphfalx0050s0118, Sphfalx0039s0114, Sphfalx0207s0018, Sphfalx0061s0065, Sphfalx0023s0176, Sphfalx0006s0305, Sphfalx0007s0210, Sphfalx0026s0031, Sphfalx0013s0056, Sphfalx0083s0049, Sphfalx0041s0039, Sphfalx0038s0021, Sphfalx0006s0280
